Coenzyme A biosynthesis in Sporobacter termitidis DSM 10068

Class: Cofactor biosynthesis. Proteins placed by automatic annotation (unreviewed entries).

Sub-pathway: CoA from (R)-pantothenate
Step 1 of 5: pantothenate kinase (EC 2.7.1.33). Genes: coaX (SAMN02745823_00503, A0A1M5UFT8), coaX (SAMN02745823_01995, A0A1M5XSB1)
  (R)-pantothenate + ATP = (R)-4'-phosphopantothenate + ADP + H(+) [RHEA:16373]
Step 4 of 5: pantetheine-phosphate adenylyltransferase (EC 2.7.7.3). Genes: coaD (SAMN02745823_01477, A0A1M5WZ20)
  (R)-4'-phosphopantetheine + ATP + H(+) = 3'-dephospho-CoA + diphosphate [RHEA:19801]
Step 5 of 5: dephospho-CoA kinase (EC 2.7.1.24). Genes: coaE (SAMN02745823_01386, A0A1M5WU26)
  3'-dephospho-CoA + ATP = ADP + CoA + H(+) [RHEA:18245]
